L-leucine biosynthesis in Photobacterium malacitanum

Class: Amino-acid biosynthesis. Proteins placed by automatic annotation (unreviewed entries).

Sub-pathway: L-leucine from 3-methyl-2-oxobutanoate
Step 1 of 4: 2-isopropylmalate synthase (EC 2.3.3.13). Genes: leuA (PMAL9190_03086, A0A1Y6MLX6)
  3-methyl-2-oxobutanoate + acetyl-CoA + H2O = (2S)-2-isopropylmalate + CoA + H(+) [RHEA:21524]
Step 2 of 4: 3-isopropylmalate dehydratase (EC 4.2.1.33). Genes: leuC (PMAL9190_03084, A0A1Y6MM57), leuD1 (PMAL9190_03083, A0A1Y6MQU2)
  (2R,3S)-3-isopropylmalate = (2S)-2-isopropylmalate [RHEA:32287]
Step 3 of 4: 3-isopropylmalate dehydrogenase (EC 1.1.1.85). Genes: leuB (PMAL9190_03085, A0A1Y6MLY4)
  (2R,3S)-3-isopropylmalate + NAD(+) = 4-methyl-2-oxopentanoate + CO2 + NADH [RHEA:32271]
Step 4 of 4: branched-chain-amino-acid transaminase (EC 2.6.1.42). Genes: ilvE (PMAL9190_03586, A0A1Y6MQ04)
  L-isoleucine + 2-oxoglutarate = (S)-3-methyl-2-oxopentanoate + L-glutamate [RHEA:24801]
  L-valine + 2-oxoglutarate = 3-methyl-2-oxobutanoate + L-glutamate [RHEA:24813]
  L-leucine + 2-oxoglutarate = 4-methyl-2-oxopentanoate + L-glutamate [RHEA:18321]
